L-tyrosine biosynthesis in Terribacillus halophilus

Class: Amino-acid biosynthesis. Proteins placed by automatic annotation (unreviewed entries).

Sub-pathway: (4-hydroxyphenyl)pyruvate from prephenate (NAD(+) route)
Step 1 of 1: prephenate dehydrogenase (EC 1.3.1.12). Genes: SAMN05421663_11197 (A0A1G6V2I0)
  prephenate + NAD(+) = 3-(4-hydroxyphenyl)pyruvate + CO2 + NADH [RHEA:13869]
